D-glycero-D-manno-heptose 7-phosphate biosynthesis in Acidaminococcus intestini RyC-MR95

Class: Carbohydrate biosynthesis. Proteins placed by automatic annotation (unreviewed entries).

Sub-pathway: D-glycero-alpha-D-manno-heptose 7-phosphate and D-glycero-beta-D-manno-heptose 7-phosphate from sedoheptulose 7-phosphate
Step 1 of 1: D-sedoheptulose-7-phosphate isomerase (EC 5.3.1.28). Genes: gmhA (Acin_0842, G4Q5G8)
  2 D-sedoheptulose 7-phosphate = D-glycero-alpha-D-manno-heptose 7-phosphate + D-glycero-beta-D-manno-heptose 7-phosphate [RHEA:27489]
